# Biotin metabolism - Halomonas piscis
KEGG pathway hpis00780
Organism: Halomonas piscis (Prokaryotes > Bacteria > other Gammaproteobacteria > Halomonas)
Derived from the reference map by orthology, which does not show that the pathway is active here.
Class: Metabolism > Metabolism of cofactors and vitamins

Biotin (vitamin H or vitamin B7) is the essential cofactor of biotin-dependent carboxylases, such as pyruvate carboxylase and acetyl-CoA carboxylase. Mammals cannot synthesize biotin, while in bacteria, fungi, and plants it is synthesized from pimelate thioester through different pathways. In E. coli and many organisms, pimelate thioester is derived from malonyl-ACP. The pathway starts with the methylation to malonyl-ACP methyl ester, followed by the fatty acid chain elongation cycle to form pimeloyl-ACP methyl ester, which is then demethylated to form pimeloyl-ACP. Pimeloyl-ACP is converted to biotin through the final four steps in the biotin bicyclic ring assembly, which are conserved among biotin-producing organisms. In B. subtilis, biotin is derived from pimeloyl-ACP formed by oxidative cleavage of long-chain acyl-ACPs. Some bacteria synthesize biotin from pimeloyl-CoA derived from pimelate. Biotin is covalently attached to biotin-dependent carboxylase by biotin protein ligase, also known as holocarboxylase synthase in mammals, to form an active holocarboxylase. After degradation of the biotinylated carboxylase into biocytin, it is further degraded by biotinidase to release free biotin, which is recycled in holocarboxylase synthesis. Biotin is catabolized by beta-oxidation of the valeric acid side chain or oxidation of sulfur in the heterocyclic ring.

## Biotin biosynthesis, pimeloyl-ACP/CoA => biotin (module M00123, complete in this genome)
1) Pimeloyl-[acyl-carrier protein] => 8-Amino-7-oxononanoate. Pimeloyl-[acyl-carrier protein] + L-Alanine <=> 8-Amino-7-oxononanoate + Acyl-carrier protein + CO2 (R10124, EC 2.3.1.47). Catalysed by 8-amino-7-oxononanoate synthase: bioF (P1P91_03850).
2) New starting compound: Pimeloyl-CoA => 8-Amino-7-oxononanoate. Pimeloyl-CoA + L-Alanine <=> 8-Amino-7-oxononanoate + CoA + CO2 (R03210, EC 2.3.1.47). Catalysed by 8-amino-7-oxononanoate synthase: bioF.
3) 8-Amino-7-oxononanoate => 7,8-Diaminononanoate. S-Adenosyl-L-methionine + 8-Amino-7-oxononanoate <=> S-Adenosyl-4-methylthio-2-oxobutanoate + 7,8-Diaminononanoate (R03231, EC 2.6.1.62). Catalysed by adenosylmethionine---8-amino-7-oxononanoate aminotransferase: bioA (P1P91_03830).
4) 7,8-Diaminononanoate => Dethiobiotin. ATP + 7,8-Diaminononanoate + CO2 <=> ADP + Orthophosphate + Dethiobiotin (R03182, EC 6.3.3.3). Catalysed by dethiobiotin synthetase: bioD (P1P91_03835).
5) Dethiobiotin => Biotin. Dethiobiotin + Sulfur donor + 2 S-Adenosyl-L-methionine + 2 e- + 2 H+ <=> Biotin + 2 L-Methionine + 2 5'-Deoxyadenosine (R01078, EC 2.8.1.6). Catalysed by biotin synthase: bioB (P1P91_03855).

## Pimeloyl-ACP biosynthesis, BioC-BioH pathway, malonyl-ACP => pimeloyl-ACP (module M00572, partly present)
1) Malonyl-[acyl-carrier protein] => Malonyl-[acp] methyl ester. S-Adenosyl-L-methionine + Malonyl-[acyl-carrier protein] <=> S-Adenosyl-L-homocysteine + Malonyl-[acp] methyl ester (R09543, EC 2.1.1.197). Catalysed by malonyl-CoA O-methyltransferase: P1P91_03840.
2) Malonyl-[acp] methyl ester => 3-Ketoglutaryl-[acp] methyl ester. Malonyl-[acp] methyl ester + Malonyl-[acyl-carrier protein] <=> 3-Ketoglutaryl-[acp] methyl ester + CO2 + Acyl-carrier protein (R10115, EC 2.3.1.179, 2.3.1.41). Catalysed by 3-oxoacyl-[acyl-carrier-protein] synthase I: fabB (P1P91_02070); 3-oxoacyl-[acyl-carrier-protein] synthase II: fabF (P1P91_07260).
3) 3-Ketoglutaryl-[acp] methyl ester => 3-Hydroxyglutaryl-[acp] methyl ester. 3-Ketoglutaryl-[acp] methyl ester + NADPH + H+ <=> 3-Hydroxyglutaryl-[acp] methyl ester + NADP+ (R10116, EC 1.1.1.100). Catalysed by 3-oxoacyl-[acyl-carrier protein] reductase: P1P91_04905, fabG (P1P91_07250).
4) 3-Hydroxyglutaryl-[acp] methyl ester => Enoylglutaryl-[acp] methyl ester. 3-Hydroxyglutaryl-[acp] methyl ester <=> Enoylglutaryl-[acp] methyl ester + H2O (R10117, EC 4.2.1.59). Catalysed by 3-hydroxyacyl-[acyl-carrier-protein] dehydratase: fabZ (P1P91_03580).
5) Enoylglutaryl-[acp] methyl ester => Glutaryl-[acp] methyl ester. Reaction R10118. No gene is listed for this step.
6) Glutaryl-[acp] methyl ester => 3-Ketopimeloyl-[acp] methyl ester. Glutaryl-[acp] methyl ester + Malonyl-[acyl-carrier protein] <=> 3-Ketopimeloyl-[acp] methyl ester + CO2 + Acyl-carrier protein (R10119, EC 2.3.1.179, 2.3.1.41). Catalysed by 3-oxoacyl-[acyl-carrier-protein] synthase I: fabB; 3-oxoacyl-[acyl-carrier-protein] synthase II: fabF.
7) 3-Ketopimeloyl-[acp] methyl ester => 3-Hydroxypimeloyl-[acp] methyl ester. 3-Ketopimeloyl-[acp] methyl ester + NADPH + H+ <=> 3-Hydroxypimeloyl-[acp] methyl ester + NADP+ (R10120, EC 1.1.1.100). Catalysed by 3-oxoacyl-[acyl-carrier protein] reductase: P1P91_04905, fabG.
8) 3-Hydroxypimeloyl-[acp] methyl ester => Enoylpimeloyl-[acp] methyl ester. 3-Hydroxypimeloyl-[acp] methyl ester <=> Enoylpimeloyl-[acp] methyl ester + H2O (R10121, EC 4.2.1.59). Catalysed by 3-hydroxyacyl-[acyl-carrier-protein] dehydratase: fabZ.
9) Enoylpimeloyl-[acp] methyl ester => Pimeloyl-[acyl-carrier protein] methyl ester. Reaction R10122. No gene is listed for this step.
10) Pimeloyl-[acyl-carrier protein] methyl ester => Pimeloyl-[acyl-carrier protein]. Pimeloyl-[acyl-carrier protein] methyl ester + H2O <=> Pimeloyl-[acyl-carrier protein] + Methanol (R09725, EC 3.1.1.85). Catalysed by pimeloyl-[acyl-carrier protein] methyl ester esterase: P1P91_03845.

## Further reactions
- 8-Amino-7-(carboxyamino)nonanoate => Dethiobiotin. 8-Amino-7-(carboxyamino)nonanoate + ATP <=> Dethiobiotin + ADP + Orthophosphate (R12934, EC 6.3.3.3). Catalysed by dethiobiotin synthetase: bioD.
- Biotin => Biotinyl-5'-AMP. ATP + Biotin <=> Diphosphate + Biotinyl-5'-AMP (R01074, EC 6.3.4.15). Catalysed by BirA family transcriptional regulator, biotin operon repressor / biotin---[acetyl-CoA-carboxylase] ligase: P1P91_02155.
- Biotinyl-5'-AMP => Holo-[carboxylase]. Biotinyl-5'-AMP + Apo-[carboxylase] <=> AMP + Holo-[carboxylase] (R05145, EC 6.3.4.15). Catalysed by BirA family transcriptional regulator, biotin operon repressor / biotin---[acetyl-CoA-carboxylase] ligase: P1P91_02155.

## Modules complete in this genome
- Biotin biosynthesis, pimeloyl-ACP/CoA => biotin (M00123)
